# Fanconi anemia pathway - Petaurus breviceps papuanus (sugar glider)
KEGG pathway pbrv03460
Organism: Petaurus breviceps papuanus (sugar glider) (Eukaryotes > Animals > Mammals > other Metatheria)
The steps and any description are KEGG's general ones. This genome's genes are matched to them by orthology.
Class: Genetic Information Processing > Replication and repair

The Fanconi anemia pathway is required for the efficient repair of damaged DNA, especially interstrand cross-links (ICLs). DNA ICL is directly recognized by FANCM and associated proteins, that recruit the FA core complex. The FA core complex monoubiquitinates FANCD2 and FANCI. The monoubiquitinated FANCD2/FANCI becomes an active form and interacts with a series of DNA repair proteins and facilitates downstream repair pathways. Fanconi anemia is caused by mutations in one of at least 13 FA genes and is characterized by congenital growth abnormalities, bone marrow failure and cancer predisposition.

[Interactions and regulation (reference wiring, genes placed by orthology)]
- The complex of ATRIP + ATR phosphorylates FANCG and FANCI.
- WDR48 inhibits FANCL.
- FAAP24 binds TELO2.
- TELO2 activates ATR.
- ATR phosphorylates BRCA1.
- The complex of FANCG + FANCL + FAAP100 + CENPS/CENPX + FANCC + FAAP24 + HES4/HES1 + FANCE + FANCF ubiquitinates FANCI and FANCD2.
- FANCD2 activates BRCA2 and FAN1.
- BRCA2 activates RAD51.
- FAN1 activates the complex of MLH1 + PMS2.
- The complex of BLM + RMI1 + RMI2 + TOP3A/TOP3B binds RPA1/RPA2/RPA3.
- BRIP1 binds the complex of PALB2 + BRCA2.
- BRIP1 activates the complex of MLH1 + PMS2.
- The complex of PALB2 + BRCA2 activates RAD51C.

[Genes]
- REV3L (138152940): DNA polymerase zeta [K02350; EC 2.7.7.7]
- TOP3A (138161083): DNA topoisomerase III [K03165; EC 5.6.2.1]
- TOP3B (138171417): DNA topoisomerase III [K03165; EC 5.6.2.1]
- POLH (138144554): DNA polymerase eta [K03509; EC 2.7.7.7]
- POLK (138167411): DNA polymerase kappa [K03511; EC 2.7.7.7]
- REV1 (138149750): DNA repair protein REV1 [K03515; EC 2.7.7.-]
- RAD51 (138175398): DNA repair protein RAD51 [K04482]
- HES4 (138154430): hairy and enhancer of split 1 [K06054]
- HES1 (138157642): hairy and enhancer of split 1 [K06054]
- ATR (138174378): (RefSeq) serine\/threonine-protein kinase ATR isoform X1 [K06640; EC 2.7.11.1]
- RPA1 (138162465): replication factor A1 [K07466]
- MLH1 (138158213): DNA mismatch repair protein MLH1 [K08734]
- BRCA2 (138155323): breast cancer 2 susceptibility protein [K08775]
- MUS81 (138144869): crossover junction endonuclease MUS81 [K08991; EC 3.1.22.-]
- SLX4 (138175981): structure-specific endonuclease subunit SLX4 (BTB/POZ domain-containing protein 12) [K10484]
- BRCA1 (138145918): breast cancer type 1 susceptibility protein [K10605; EC 2.3.2.27]
- FANCL (138148862): E3 ubiquitin-protein ligase FANCL [K10606; EC 2.3.2.27]
- RPA2 (138154256): replication factor A2 [K10739]
- RPA3 (138166021): replication factor A3 [K10740]
- ERCC4 (138160824): DNA excision repair protein ERCC-4 [K10848; EC 3.1.-.-]
- ERCC1 (138161941): DNA excision repair protein ERCC-1 [K10849]
- PMS2 (138158732): DNA mismatch repair protein PMS2 [K10858]
- RAD51C (138153765): RAD51-like protein 2 [K10870]
- FANCC (138161157): fanconi anemia group C protein [K10890]
- FANCD2 (138158060): fanconi anemia group D2 protein [K10891]
- FANCE (138150116): fanconi anemia group E protein [K10892]
- FANCF (138163776): fanconi anemia group F protein [K10893]
- FANCG (138161734): fanconi anemia group G protein [K10894]
- FANCI (138169264): fanconi anemia group I protein [K10895]
- PALB2 (138162309): partner and localizer of BRCA2 [K10897]
- FAAP24 (138157128): fanconi anemia-associated protein [K10898]
- BLM (138169306): bloom syndrome protein [K10901; EC 5.6.2.4]
- ATRIP (138163151): ATR interacting protein [K10905]
- RMI1 (138174927): RecQ-mediated genome instability protein 1 [K10990]
- FAAP100 (138142945): fanconi anemia core complex 100 kDa subunit [K10993]
- TELO2 (138177672): telomere length regulation protein [K11137]
- CENPS (138154524): centromere protein S [K11511]
- SLX1A (138142567): structure-specific endonuclease subunit SLX1 [K15078; EC 3.6.1.-]
- CENPX (138142916): centromere protein X [K15360]
- WDR48 (138158218): WD repeat-containing protein 48 [K15361]
- BRIP1 (138153734): fanconi anemia group J protein [K15362; EC 5.6.2.3]
- FAN1 (138169191): fanconi-associated nuclease 1 [K15363; EC 3.1.21.-, 3.1.4.1]
- RMI2 (138159583): RecQ-mediated genome instability protein 2 [K15365]
- 138148362: DNA polymerase nu [K16618; EC 2.7.7.7]
